Organism: Durio zibethinus
Source: MapMan bin assignment (PLAZA 5.0)

Genes assigned to this bin (4):
Duzib128G0070, Duzib093G1453, Duzib133G0556, Duzib106G1444

MapMan bin: Protein biosynthesis > ribosome biogenesis > small ribosomal subunit (SSU) > SSU proteome > component RPS28
Identifier: 17.1.3.1.30
Parent bin: Protein biosynthesis > ribosome biogenesis > small ribosomal subunit (SSU) > SSU proteome
